N(7)-methylguanine-tRNA biosynthesis in Acholeplasma oculi

Class: tRNA modification. Proteins placed by automatic annotation (unreviewed entries).

Member: tRNA (guanine(46)-N(7))-methyltransferase (EC 2.1.1.33). Genes: trmB (Aocu_10610, A0A061ACJ1)
  guanosine(46) in tRNA + S-adenosyl-L-methionine = N(7)-methylguanosine(46) in tRNA + S-adenosyl-L-homocysteine [RHEA:42708]
